Chlorocyclohexane and chlorobenzene degradation - Pseudomonas inefficax
KEGG pathway pix00361
Organism: Pseudomonas inefficax (Prokaryotes > Bacteria > other Gammaproteobacteria > Pseudomonas)
Genes are placed on KEGG's reference pathway by orthology. The organism may not use every step.
Only part of this genome's gene assignments is listed here.
Class: Metabolism > Xenobiotics biodegradation and metabolism

Reactions:
  4-Chlorocatechol => 3-Chloro-cis,cis-muconate. 4-Chlorocatechol + Oxygen <=> 3-Chloro-cis,cis-muconate (R04258, EC 1.13.11.1). Catalysed by catechol 1,2-dioxygenase: catA (RIN61_25055).
  3-Chloro-cis,cis-muconate => Protoanemonin. 3-Chloro-cis,cis-muconate <=> Protoanemonin + Hydrochloric acid + CO2 (R05390, EC 5.5.1.1). Catalysed by muconate cycloisomerase: RIN61_01115.
  Tetrachlorocatechol => Tetrachloro-cis,cis-muconate. Tetrachlorocatechol + Oxygen <=> Tetrachloro-cis,cis-muconate (R09134, EC 1.13.11.1). Catalysed by catechol 1,2-dioxygenase: catA.
